Pathway: Tryptophan metabolism - Mycolicibacter minnesotensis
KEGG pathway mmin00380
Organism: Mycolicibacter minnesotensis (Prokaryotes > Bacteria > Actinomycetota > Mycolicibacter)
Derived from the reference map by orthology, which does not show that the pathway is active here.
Class: Metabolism > Amino acid metabolism

Reactions
* 3-Hydroxyanthranilate => Cinnavalininate. 2 3-Hydroxyanthranilate + 4 Oxygen <=> Cinnavalininate + 2 Superoxide + 2 Hydrogen peroxide + 2 H+ (R02670, EC 1.11.1.6). Catalysed by catalase: MMIN_10950, katA (MMIN_14060).
* Indole-3-acetaldehyde => Indole-3-acetate. Indole-3-acetaldehyde + NAD+ + H2O <=> Indole-3-acetate + NADH + H+ (R02678, EC 1.2.1.3). Catalysed by aldehyde dehydrogenase (NAD+): MMIN_04620, MMIN_06820, MMIN_10560, aldA (MMIN_11300), MMIN_19340.
* (Indol-3-yl)acetamide => Indole-3-acetate. (Indol-3-yl)acetamide + H2O <=> Indole-3-acetate + Ammonia (R03096, EC 3.5.1.4). Catalysed by amidase: MMIN_03100, amiB2_1 (MMIN_19370), amiB2_2 (MMIN_21980), amiA2 (MMIN_31640).
* 3-Indoleacetonitrile => Indole-3-acetate. 3-Indoleacetonitrile + 2 H2O <=> Indole-3-acetate + Ammonia (R03093, EC 3.5.5.1). Catalysed by nitrilase: MMIN_33770.
* 2-Oxoadipate => Glutaryl-CoA. 2-Oxoadipate + CoA + NAD+ <=> Glutaryl-CoA + CO2 + NADH + H+ (R01933, EC 1.2.1.-). Catalysed by dihydrolipoyl dehydrogenase: lpdA (MMIN_21620).
* Glutaryl-CoA => Crotonoyl-CoA. Glutaryl-CoA + Electron-transferring flavoprotein <=> Crotonoyl-CoA + Reduced electron-transferring flavoprotein + CO2 (R02488, EC 1.3.8.6). Catalysed by glutaryl-CoA dehydrogenase: fadE7 (MMIN_20890).
* Crotonoyl-CoA => (S)-3-Hydroxybutanoyl-CoA. (S)-3-Hydroxybutanoyl-CoA <=> Crotonoyl-CoA + H2O (R03026, EC 4.2.1.17). Catalysed by enoyl-CoA hydratase: echA17 (MMIN_04740), echA8 (MMIN_26590), echA14 (MMIN_30120), MMIN_38430; 3-hydroxyacyl-CoA dehydrogenase / enoyl-CoA hydratase / 3-hydroxybutyryl-CoA epimerase: fadB (MMIN_23930).
* (S)-3-Hydroxybutanoyl-CoA => Acetoacetyl-CoA. (S)-3-Hydroxybutanoyl-CoA + NAD+ <=> Acetoacetyl-CoA + NADH + H+ (R01975, EC 1.1.1.35). Catalysed by 3-hydroxyacyl-CoA dehydrogenase / enoyl-CoA hydratase / 3-hydroxybutyryl-CoA epimerase: fadB.
* Acetoacetyl-CoA => Acetyl-CoA. 2 Acetyl-CoA <=> CoA + Acetoacetyl-CoA (R00238, EC 2.3.1.9). Catalysed by acetyl-CoA C-acetyltransferase: ltp3 (MMIN_11870), fadA2 (MMIN_19600), fadA (MMIN_23920), MMIN_25260, MMIN_26630, MMIN_29240, MMIN_35330, MMIN_35980.
* 5-Hydroxyindoleacetaldehyde => 5-Hydroxyindoleacetate. 5-Hydroxyindoleacetaldehyde + NAD+ + H2O <=> 5-Hydroxyindoleacetate + H+ + NADH (R04903, EC 1.2.1.3). Catalysed by aldehyde dehydrogenase (NAD+): MMIN_04620, MMIN_06820, MMIN_10560, aldA, MMIN_19340.
* Melatonin => 6-Hydroxymelatonin. Melatonin + [Reduced NADPH---hemoprotein reductase] + Oxygen <=> 6-Hydroxymelatonin + [Oxidized NADPH---hemoprotein reductase] + H2O (R03629, EC 1.14.14.1). Catalysed by cytochrome P450 / NADPH-cytochrome P450 reductase: MMIN_05950.
